Organism: Bifidobacterium jacchi. Proteins placed by automatic annotation (unreviewed entries).

Sub-pathway: CO(2) and NH(3) from urea (urease route)
Step 1 of 1: urease (EC 3.5.1.5). Genes: ureA (EHS19_03535, A0A5N5RKK7), ureC (EHS19_03530, A0A5N5RKN4)
  urea + 2 H2O + H(+) = hydrogencarbonate + 2 NH4(+) [RHEA:20557]

Pathway: urea degradation (nitrogen metabolism) in Bifidobacterium jacchi.
